# Solute transport > carrier-mediated transport > DMT superfamily > glutathione transporter (CLT)

Organism: Asparagus officinalis
Source: MapMan bin assignment (PLAZA 5.0)

Genes assigned to this bin (2):
- evm.TU.AsparagusV1_07.1665.V1.1
- evm.TU.AsparagusV1_08.1172.V1.1

Identifier: 24.2.1.3
Parent bin: Solute transport > carrier-mediated transport > DMT superfamily
